Organism: Eucalyptus grandis
Source: MapMan bin assignment (PLAZA 5.0)

Genes assigned to this bin (2):
- LOC104420006 (stromal 70 kDa heat shock-related protein, chloroplastic)
- LOC104452509 (stromal 70 kDa heat shock-related protein, chloroplastic)

MapMan bin: Protein homeostasis > protein quality control > plastidial Hsp70 chaperone system > chaperone (cpHsc70)
Identifier: 19.1.4.1
Parent bin: Protein homeostasis > protein quality control > plastidial Hsp70 chaperone system
